Organism: Bombyx mandarina. Proteins placed by automatic annotation (unreviewed entries).

Sub-pathway: alpha-D-mannose 1-phosphate from D-fructose 6-phosphate
Step 1 of 2: mannose-6-phosphate isomerase (EC 5.3.1.8). Genes: LOC114239924 (A0A6J2JA32)
  D-mannose 6-phosphate = D-fructose 6-phosphate [RHEA:12356]
Step 2 of 2: phosphomannomutase (EC 5.4.2.8). Genes: LOC114244628 (A0A6J2JTP3)
  alpha-D-mannose 1-phosphate = D-mannose 6-phosphate [RHEA:11140]

Pathway: GDP-alpha-D-mannose biosynthesis (nucleotide-sugar biosynthesis) in Bombyx mandarina.
